Alox12b
Organism: Rattus norvegicus (translated from human by orthology)
Identifier: A0A140TAE7

Regulation collected from pathway and interaction resources:
- Signalling regulators without a cited paper, each activates Alox12b: A6HDP1, Il12rb1, Il23a, Il23r, Jak2, Tyk2 [Wang]